Organism: Magnolia biondii
Source: MapMan bin assignment (PLAZA 5.0)

VTI-group component (2):
MBI03_g12034_MAGBIO, MBI18_g25815_MAGBIO

Membrin-group component (2):
MBI05_g12099_MAGBIO, MBI17_g12494_MAGBIO

GOS-group component (1):
MBI04_g25317_MAGBIO

NPSN-group component (3):
MBI07_g07340_MAGBIO, MBI04_g20747_MAGBIO, MBI18_g09640_MAGBIO

Sec20-group component (1):
MBI10_g16811_MAGBIO

MapMan bin: Vesicle trafficking > post-Golgi trafficking > target membrane fusion > membrane fusion complexes > Qb-type SNARE components
Identifier: 22.3.5.1.2
Parent bin: Vesicle trafficking > post-Golgi trafficking > target membrane fusion > membrane fusion complexes
Child terms with annotated genes: Vesicle trafficking > post-Golgi trafficking > target membrane fusion > membrane fusion complexes > Qb-type SNARE components > VTI-group component (2); Vesicle trafficking > post-Golgi trafficking > target membrane fusion > membrane fusion complexes > Qb-type SNARE components > membrin-group component (2); Vesicle trafficking > post-Golgi trafficking > target membrane fusion > membrane fusion complexes > Qb-type SNARE components > GOS-group component (1); Vesicle trafficking > post-Golgi trafficking > target membrane fusion > membrane fusion complexes > Qb-type SNARE components > NPSN-group component (3); Vesicle trafficking > post-Golgi trafficking > target membrane fusion > membrane fusion complexes > Qb-type SNARE components > Sec20-group component (1)
